A KEGG organism pathway
Organism: Trichechus manatus latirostris (Florida manatee) (Eukaryotes > Animals > Mammals > other Eutheria)
Derived from the reference map by orthology, which does not show that the pathway is active here.

[Genes]
* DAG1 (101358535): dystroglycan [K06265]
* TFRC (101357703): transferrin receptor protein 1 isoform X1 [K06503]
* LAMP2 (101343706): lysosome-associated membrane glycoprotein 2 isoform X1 [K06528]
* LAMP1 (101344056): lysosome-associated membrane glycoprotein 1 isoform X1 [K06528]
* 105756391: CD209 antigen-like protein 2 [K06563]
* NRP2 (101352539): neuropilin-2 isoform X1 [K06819]
* MYH11 (101341147): myosin-11 isoform X1 [K10352]
* MYH10 (101344292): myosin-10 isoform X2 [K10352]
* MYH9 (101352355): myosin-9 isoform X2 [K10352]
* MYH14 (101360338): myosin-14 [K10352]
* PCDH11X (101341656): protocadherin-11 X-linked [K16498]
* PCDH20 (101356336): protocadherin-20 [K16498]
* PCDH1 (101357390): protocadherin-1 isoform X1 [K16498]
* PCDH7 (101357549): protocadherin-7 isoform X1 [K16498]

This pathway is Virion - Lassa virus and SFTS virus - Trichechus manatus latirostris (Florida manatee).
KEGG pathway tmu03273
Class: Genetic Information Processing > Information processing in viruses
